Organism: Shinella zoogloeoides. Proteins placed by automatic annotation (unreviewed entries).

Sub-pathway: chorismate from D-erythrose 4-phosphate and phosphoenolpyruvate
Step 2 of 7: 3-dehydroquinate synthase (EC 4.2.3.4). Genes: aroB (GR156_17370, A0A6N8TLT6)
  7-phospho-2-dehydro-3-deoxy-D-arabino-heptonate = 3-dehydroquinate + phosphate [RHEA:21968]
Step 3 of 7: 3-dehydroquinate dehydratase (EC 4.2.1.10). Genes: aroQ (GR156_03165, A0A6N8TDJ5)
  3-dehydroquinate = 3-dehydroshikimate + H2O [RHEA:21096]
Step 4 of 7: shikimate dehydrogenase (NADP(+)) (EC 1.1.1.25). Genes: aroE (GR156_10685, A0A6N8TI51)
  shikimate + NADP(+) = 3-dehydroshikimate + NADPH + H(+) [RHEA:17737]
Step 5 of 7: shikimate kinase (EC 2.7.1.71). Genes: aroK (GR156_17365, A0A6N8TFQ0)
  shikimate + ATP = 3-phosphoshikimate + ADP + H(+) [RHEA:13121]
Step 6 of 7: 3-phosphoshikimate 1-carboxyvinyltransferase (EC 2.5.1.19). Genes: aroA (GR156_14845, A0A6N8TKG2)
  3-phosphoshikimate + phosphoenolpyruvate = 5-O-(1-carboxyvinyl)-3-phosphoshikimate + phosphate [RHEA:21256]
Step 7 of 7: chorismate synthase (EC 4.2.3.5). Genes: aroC (GR156_07115, A0A6N8TCA3)
  5-O-(1-carboxyvinyl)-3-phosphoshikimate = chorismate + phosphate [RHEA:21020]

Pathway: chorismate biosynthesis (metabolic intermediate biosynthesis) in Shinella zoogloeoides.
